Organism: Flavobacterium fontis. Proteins placed by automatic annotation (unreviewed entries).

Other members. Genes: glgB (SAMN05444377_1175, A0A1M5DZS4)

Pathway: glycogen biosynthesis (glycan biosynthesis) in Flavobacterium fontis.
